Organism: Setaria viridis
Source: MapMan bin assignment (PLAZA 5.0)

Genes assigned to this bin (3):
- LOC117844977 (uncharacterized LOC117844977)
- LOC117848616 (uncharacterized LOC117848616)
- LOC117852321 (uncharacterized LOC117852321)

MapMan bin: Cytoskeleton organisation > nuclear dynamics > nuclear shape determination > CRWN-interacting protein (KAKU4)
Identifier: 20.4.3.2
Parent bin: Cytoskeleton organisation > nuclear dynamics > nuclear shape determination
